A KEGG organism pathway
Organism: Maribacter cobaltidurans (Prokaryotes > Bacteria > Bacteroidota > Maribacter)
Derived from the reference map by orthology, which does not show that the pathway is active here.

## Reaction sequence 1
1. D-Fructose 6-phosphate <=> D-Mannose 6-phosphate. D-Mannose 6-phosphate <=> D-Fructose 6-phosphate (R00772, EC 5.3.1.8). Catalysed by mannose-6-phosphate isomerase: CJ263_14450.
2. D-Mannose 6-phosphate <=> D-Mannose 1-phosphate (R01818, EC 5.4.2.8). Catalysed by phosphomannomutase: glmM (CJ263_18475).
3. D-Mannose 1-phosphate <=> GDP-mannose. GTP + D-Mannose 1-phosphate <=> Diphosphate + GDP-mannose (R00885, EC 2.7.7.13). Catalysed by mannose-1-phosphate guanylyltransferase: CJ263_12990.

## Reaction sequence 2
1. alpha-D-Galactose => alpha-D-Galactose 1-phosphate. ATP + alpha-D-Galactose <=> ADP + alpha-D-Galactose 1-phosphate (R01092, EC 2.7.1.6). Catalysed by galactokinase: galK (CJ263_05435), galK (CJ263_19915).
2. alpha-D-Galactose 1-phosphate <=> UDP-alpha-D-galactose. UDP-glucose + alpha-D-Galactose 1-phosphate <=> D-Glucose 1-phosphate + UDP-alpha-D-galactose (R00955, EC 2.7.7.12). Catalysed by UDPglucose--hexose-1-phosphate uridylyltransferase: CJ263_05430.

## Reaction sequence 3
1. UDP-glucose => UDP-glucuronate. UDP-glucose + H2O + 2 NAD+ <=> UDP-glucuronate + 2 NADH + 2 H+ (R00286, EC 1.1.1.22). Catalysed by UDPglucose 6-dehydrogenase: CJ263_00535.
2. UDP-glucuronate <=> UDP-D-galacturonate (R01385, EC 5.1.3.6). Catalysed by UDP-glucuronate 4-epimerase: CJ263_00540.

## Reaction sequence 4 (genes listed for only part of it)
1. D-Fructose 6-phosphate => D-Glucosamine 6-phosphate. L-Glutamine + D-Fructose 6-phosphate <=> L-Glutamate + D-Glucosamine 6-phosphate (R00768, EC 2.6.1.16). Catalysed by glutamine---fructose-6-phosphate transaminase (isomerizing): glmS (CJ263_09600).
2. D-Glucosamine 6-phosphate <=> alpha-D-Glucosamine 1-phosphate. Reaction R02060. No gene is listed for this step.
3. alpha-D-Glucosamine 1-phosphate => N-Acetyl-alpha-D-glucosamine 1-phosphate. Acetyl-CoA + alpha-D-Glucosamine 1-phosphate <=> CoA + N-Acetyl-alpha-D-glucosamine 1-phosphate (R05332, EC 2.3.1.157). Catalysed by bifunctional UDP-N-acetylglucosamine pyrophosphorylase / glucosamine-1-phosphate N-acetyltransferase: CJ263_18095.
4. N-Acetyl-alpha-D-glucosamine 1-phosphate => UDP-N-acetyl-alpha-D-glucosamine. UTP + N-Acetyl-alpha-D-glucosamine 1-phosphate <=> Diphosphate + UDP-N-acetyl-alpha-D-glucosamine (R00416, EC 2.7.7.23). Catalysed by bifunctional UDP-N-acetylglucosamine pyrophosphorylase / glucosamine-1-phosphate N-acetyltransferase: CJ263_18095.
5. UDP-N-acetyl-alpha-D-glucosamine => UDP-N-acetyl-3-(1-carboxyvinyl)-D-glucosamine. Phosphoenolpyruvate + UDP-N-acetyl-alpha-D-glucosamine <=> UDP-N-acetyl-3-(1-carboxyvinyl)-D-glucosamine + Orthophosphate (R00660, EC 2.5.1.7). Catalysed by UDP-N-acetylglucosamine 1-carboxyvinyltransferase: murA (CJ263_19970).
6. UDP-N-acetyl-3-(1-carboxyvinyl)-D-glucosamine => UDP-N-acetylmuramate. UDP-N-acetylmuramate + NAD+ <=> UDP-N-acetyl-3-(1-carboxyvinyl)-D-glucosamine + NADH + H+ (R03191, EC 1.3.1.98). Catalysed by UDP-N-acetylmuramate dehydrogenase: CJ263_14045. Alternatively: UDP-N-acetylmuramate + NADP+ <=> UDP-N-acetyl-3-(1-carboxyvinyl)-D-glucosamine + NADPH + H+ (R03192, EC 1.3.1.98). Catalysed by UDP-N-acetylmuramate dehydrogenase: CJ263_14045.

## Reaction sequence 5 (genes listed for only part of it)
1. alpha-D-Glucose => alpha-D-Glucose 6-phosphate. Polyphosphate + alpha-D-Glucose <=> Polyphosphate + alpha-D-Glucose 6-phosphate (R02189, EC 2.7.1.63). Catalysed by polyphosphate glucokinase: CJ263_03000.
2. alpha-D-Glucose 6-phosphate <=> D-Glucose 1-phosphate. D-Glucose 1-phosphate <=> alpha-D-Glucose 6-phosphate (R00959, EC 5.4.2.2). Catalysed by phosphoglucomutase: CJ263_17605.
3. D-Glucose 1-phosphate <=> UDP-glucose. Reaction R00289. No gene is listed for this step.

## Further reactions
- 1,6-Anhydro-N-acetyl-beta-muramate => N-Acetylmuramic acid 6-phosphate. ATP + 1,6-Anhydro-N-acetyl-beta-muramate + H2O <=> ADP + N-Acetylmuramic acid 6-phosphate (R12755, EC 2.7.1.170). Catalysed by anhydro-N-acetylmuramic acid kinase: CJ263_00795.
- UDP-glucose <=> UDP-alpha-D-galactose (R00291, EC 5.1.3.2). Catalysed by UDP-glucose 4-epimerase: galE (CJ263_05425), galE (CJ263_04505).
- D-Glucosamine 6-phosphate => D-Fructose 6-phosphate. D-Glucosamine 6-phosphate + H2O <=> D-Fructose 6-phosphate + Ammonia (R00765, EC 3.5.99.6). Catalysed by glucosamine-6-phosphate deaminase: nagB (CJ263_00775).
- UDP-N-acetyl-alpha-D-glucosamine <=> UDP-N-acetyl-D-galactosamine (R00418, EC 5.1.3.7). Catalysed by UDP-N-acetylglucosamine/UDP-N-acetyl-alpha-D-glucosaminouronate 4-epimerase: CJ263_00545.
- UDP-N-acetyl-alpha-D-glucosamine <=> UDP-N-acetyl-D-mannosamine (R00420, EC 5.1.3.14). Catalysed by UDP-N-acetylglucosamine 2-epimerase (non-hydrolysing): CJ263_00600.
- Chitobiose => N-Acetyl-D-glucosamine. Chitobiose + H2O <=> 2 N-Acetyl-D-glucosamine (R00022, EC 3.2.1.52). Catalysed by beta-N-acetylhexosaminidase: CJ263_00645, CJ263_00790; hexosaminidase: CJ263_01895, CJ263_06755.
- N-Acetylmuramic acid 6-phosphate <=> N-Acetyl-D-glucosamine 6-phosphate. (R)-Lactate + N-Acetyl-D-glucosamine 6-phosphate <=> N-Acetylmuramic acid 6-phosphate + H2O (R08555, EC 4.2.1.126). Catalysed by N-acetylmuramic acid 6-phosphate etherase: murQ (CJ263_00765).
- alpha-D-Glucose 6-phosphate <=> beta-D-Fructose 6-phosphate (R02740, EC 5.3.1.9). Catalysed by glucose-6-phosphate isomerase: CJ263_09450.
- alpha-D-Glucose 6-phosphate <=> D-Fructose 6-phosphate (R13199, EC 5.3.1.9). Catalysed by glucose-6-phosphate isomerase: CJ263_09450.
- 1,4-beta-D-Xylan => D-Xylose. D-Xylose + 1,4-beta-D-Xylan <=> 1,4-beta-D-Xylan + H2O (R01433, EC 3.2.1.37). Catalysed by xylan 1,4-beta-xylosidase: CJ263_04765, CJ263_18050.
- Arabinan => L-Arabinose. Arabinan + H2O <=> Arabinan + L-Arabinose (R01762, EC 3.2.1.55). Catalysed by alpha-L-arabinofuranosidase: CJ263_02695.
- D-Fructose => D-Fructose 6-phosphate. ATP + D-Fructose <=> ADP + D-Fructose 6-phosphate (R00760, EC 2.7.1.4). Catalysed by fructokinase: CJ263_09110.

## Other genes on the map
- CJ263_00605: UDP-N-acetyl-D-mannosamine dehydrogenase [K02472; EC 1.1.1.336]
- CJ263_04510: transcriptional regulator [K13017; EC 2.6.1.98]
- CJ263_00550: UDP-N-acetyl-D-galactosamine dehydrogenase [K02474; EC 1.1.1.136, 1.1.1.-]
- CJ263_08145: acetyltransferase [K15913; EC 2.3.1.203]
- neuC (CJ263_08135): UDP-N-acetylglucosamine 2-epimerase (hydrolyzing) [K18429; EC 3.2.1.184]
- neuB (CJ263_08140): N-acetylneuraminate synthase [K18430; EC 2.5.1.101]
- CJ263_08125: CMP-N-acetylneuraminic acid synthetase [K18431; EC 2.7.7.82]
- CJ263_08150: aminotransferase DegT [K13010; EC 2.6.1.102]

Name of this pathway: Amino sugar and nucleotide sugar metabolism - Maribacter cobaltidurans
KEGG pathway marb00520
Class: Metabolism > Glycan biosynthesis and metabolism

## Modules complete in this genome
- UDP-Gal biosynthesis, Gal => UDP-Gal (M00554)
- UDP-GlcA/GalA biosynthesis, UDP-Glc => UDP-GlcA => UDP-GalA (M00999)
- GDP-Man biosynthesis, Fru-6P => GDP-Man (M01000)
